Galactose metabolism in Anaerocolumna jejuensis DSM 15929

Class: Carbohydrate metabolism. Proteins placed by automatic annotation (unreviewed entries).

Member: galactokinase (EC 2.7.1.6). Genes: galK (SAMN02745136_03693, A0A1M6WJA8)
  alpha-D-galactose + ATP = alpha-D-galactose 1-phosphate + ADP + H(+) [RHEA:13553]
Member: UDP-glucose--hexose-1-phosphate uridylyltransferase (EC 2.7.7.12). Genes: galT (SAMN02745136_03695, A0A1M6WJ88)
  alpha-D-galactose 1-phosphate + UDP-alpha-D-glucose = alpha-D-glucose 1-phosphate + UDP-alpha-D-galactose [RHEA:13989]
Member: UDP-glucose 4-epimerase (EC 5.1.3.2). Genes: SAMN02745136_03694 (A0A1M6WIZ9), SAMN02745136_05590 (A0A1M7D2V2)
  UDP-alpha-D-glucose = UDP-alpha-D-galactose [RHEA:22168]
